# MAPK signaling pathway - yeast - Cordyceps militaris
KEGG pathway cmt04011
Organism: Cordyceps militaris (Eukaryotes > Fungi > Ascomycetes > Sordariomycetes)
Projected from a reference pathway through KEGG orthologs, so not all of it need apply to this organism.
Class: Environmental Information Processing > Signal transduction

The S. cerevisiae genome encodes multiple MAP kinase orthologs. One (Fus3) mediates cellular response to peptide pheromones. Another (Kss1) permits adjustment to nutrient limiting conditions. A third (Hog1) is necessary for survival under hyperosmotic conditions. A fourth (Slt2/Mpk1) is required for repair of injuries to the cell wall. As in mammalian cells, these pathways consist of a conserved module in which three kinases phosphorylate each other in sequence. The MAPK is phosphorylated by the MAPK/ERK kinase (MAPKK/MEK), which is itself phosphorylated by a MEK kinase (MAPKKK/MEKK).

Interactions and regulation (reference wiring, genes placed by orthology)
  CCM_00921 [CSNK1] inhibits CCM_06752 [STE2] and CCM_01499 [STE3] by phosphorylation.
  CCM_01092 [NEDD4] inhibits CCM_06752 [STE2] and CCM_01499 [STE3] by ubiquitination.
  CCM_02438 [RGA1_2] inhibits CCM_00979 [CDC42].
  CCM_00979 [CDC42] activates the complex of CCM_05107 [PAK1] + CCM_02629 [CLA4]/CCM_09268 [CLA4] and CCM_07806 [BNI1].
  CCM_07216 [BEM1] binds CCM_00979 [CDC42], the complex of CCM_05107 [PAK1] + CCM_02629 [CLA4]/CCM_09268 [CLA4] and CCM_08619 [CDC24].
  CCM_08619 [CDC24] activates CCM_00979 [CDC42].
  CCM_05107 [PAK1] activates CCM_07511 [STE11] by phosphorylation.
  CCM_07511 [STE11] activates CCM_05558 [STE7] by phosphorylation.
  CCM_05558 [STE7] activates CCM_01235 [ERK] by phosphorylation.
  CCM_01235 [ERK] activates CCM_07806 [BNI1] and CCM_01444 [STE12] by phosphorylation.
  CCM_01444 [STE12] binds CCM_03292 [MCM1].
  CCM_09426 [STE50] binds CCM_07511 [STE11].
  CCM_02193 [PTP2_3] inhibits CCM_01235 [ERK] by dephosphorylation.
  CCM_02415 [MSG5] inhibits CCM_01235 [ERK] by dephosphorylation.
  CCM_01794 [GNG] activates the complex of CCM_05107 [PAK1] + CCM_02629 [CLA4]/CCM_09268 [CLA4].
  CCM_07467 [PDPK1] activates CCM_00005 [PRKCA] by phosphorylation.
  CCM_09302 [WSC]/CCM_09157 [WSC]/CCM_03809 [WSC] activates CCM_03356 [ROM1_2].
  CCM_03356 [ROM1_2] activates CCM_04768 [RHOA]/CCM_01759 [RHOA].
  CCM_04768 [RHOA]/CCM_01759 [RHOA] activates CCM_00005 [PRKCA] and CCM_07806 [BNI1].
  CCM_07283 [SAC7] inhibits CCM_04768 [RHOA]/CCM_01759 [RHOA].
  CCM_07679 [RLM1] induces expression of CCM_01185 [1,3-beta-glucan synthase].
  CCM_01471 [PAF1] induces expression of CCM_01185 [1,3-beta-glucan synthase].
  CCM_04650 [SWI6] induces expression of CCM_01185 [1,3-beta-glucan synthase].
  CCM_07079 [MIH1] activates the complex of CCM_04495 [CDC28] + CCM_01145 [CLB2] by dephosphorylation.
  CCM_04885 [SHO1] activates CCM_00979 [CDC42].
  CCM_04885 [SHO1] binds CCM_07511 [STE11], CCM_09426 [STE50] and CCM_03428 [PBS2].
  CCM_00979 [CDC42] activates the complex of CCM_02629 [CLA4]/CCM_09268 [CLA4] + CCM_05107 [PAK1].
  CCM_00979 [CDC42] binds CCM_09426 [STE50].
  The complex of CCM_02629 [CLA4]/CCM_09268 [CLA4] + CCM_05107 [PAK1] activates CCM_07511 [STE11] by phosphorylation.
  CCM_07511 [STE11] activates CCM_03428 [PBS2] by phosphorylation.
  CCM_03428 [PBS2] activates CCM_04200 [P38] by phosphorylation.
  CCM_04200 [P38] inhibits CCM_09124 [SKO1] and the complex of CCM_03130 [HSL1] + CCM_00198 [PRMT5] by phosphorylation.
  CCM_09124 [SKO1] activates the complex of CCM_08862 [SSN6] + CCM_05787 [TUP1].
  The complex of CCM_03130 [HSL1] + CCM_00198 [PRMT5] inhibits CCM_00280 [SWE1].
  CCM_00280 [SWE1] inhibits the complex of CCM_04495 [CDC28] + CCM_01145 [CLB2] by phosphorylation.
  CCM_01979 [OPY2] binds CCM_09426 [STE50].
  CCM_08816 [SLN1]/CCM_07878 [SLN1] activates CCM_05020 [YPD1] by phosphorylation.
  CCM_05020 [YPD1] inhibits CCM_06568 [SSK1] by phosphorylation.
  CCM_06568 [SSK1] activates CCM_02296 [SSK2] by phosphorylation.
  CCM_02296 [SSK2] activates CCM_03428 [PBS2] by phosphorylation.
  CCM_09453 [PTC1] inhibits CCM_04200 [P38] by dephosphorylation.
  CCM_02193 [PTP2_3] inhibits CCM_04200 [P38] by dephosphorylation.
  CCM_04885 [SHO1] activates CCM_08619 [CDC24].
  CCM_00979 [CDC42] activates CCM_05107 [PAK1] and CCM_06383 [YWHAE]/CCM_06958 [YWHAE].
  CCM_06383 [YWHAE]/CCM_06958 [YWHAE] activates CCM_05107 [PAK1].
  CCM_09426 [STE50] activates CCM_07511 [STE11].
  CCM_01979 [OPY2] activates CCM_09426 [STE50].
  CCM_01444 [STE12] binds CCM_06097 [TEAD]/CCM_05444 [TEAD].

Genes
  CCM_06752: mating-type alpha-pheromone receptor PreB [K11213]
  CCM_01499: a-pheromone receptor PreA [K04627]
  CCM_00921: casein kinase I, putative [K02218; EC 2.7.11.1]
  CCM_01092: ubiquitin ligase (Nedd4/Rsp5p) [K10591; EC 2.3.2.26]
  CCM_01794: guanine nucleotide-binding protein gamma subunit [K07973]
  CCM_07203: developmental regulator flbA [K19838]
  CCM_08619: CDC24 calponin [K11236]
  CCM_00979: Cell division control protein 42 [K04393]
  CCM_02438: Rho GTPase activator Rga [K19839]
  CCM_07216: protein kinase activator Bem1, putative [K11237]
  CCM_05107: sexual development serine/threonine kinase PakA [K04409; EC 2.7.11.1]
  CCM_02629: protein kinase Chm1, putative [K19833; EC 2.7.11.1]
  CCM_09268: STE20 kinase [K19833; EC 2.7.11.1]
  CCM_07806: cytokinesis protein sepA [K11238]
  CCM_07511: MAPKK kinase [K11228; EC 2.7.11.25]
  CCM_09426: MAPKKK cascade protein kinase regulator Ste50 [K19841]
  CCM_05558: MAP kinase kinase Ste7 [K11226; EC 2.7.12.2]
  CCM_01235: mitogen-activated protein kinase [K04371; EC 2.7.11.24]
  CCM_02193: tyrosine-protein phosphatase non-receptor type 6 [K19806; EC 3.1.3.48]
  CCM_02415: protein-tyrosine phosphatase, putative [K11240; EC 3.1.3.48]
  CCM_01444: transcription factor steA [K11215]
  CCM_03292: MADS box transcription factor Mcm1 [K12412]
  CCM_04495: Cell division control protein 2 (Cyclin-dependent protein kinase) [K04563; EC 2.7.11.22]
  CCM_09302: ER membrane protein Wsc4, putative [K11244]
  CCM_09157: Carbohydrate-binding WSC [K11244]
  CCM_03809: WSC domain-containing protein [K11244]
  CCM_03356: Rho guanyl nucleotide exchange factor (Rom2), putative [K19842]
  CCM_06818: phosphatidylinositol 3-kinase 3 [K00888; EC 2.7.1.67]
  CCM_01361: phosphatidylinositol-4-phosphate 5-kinase its3 [K00889; EC 2.7.1.68]
  CCM_04768: Rho GTPase Rho4, putative [K04513]
  CCM_01759: GTP-binding protein rho1, putative [K04513]
  CCM_07283: Rho GTPase activator (Sac7), putative [K19845]
  CCM_00005: Protein kinase C [K02677; EC 2.7.11.13]
  CCM_07467: serine/threonine protein kinase, putative [K06276; EC 2.7.11.1]
  CCM_01460: MAP kinase kinase [K08294; EC 2.7.12.2]
  CCM_07679: SRF-type transcription factor RlmA [K09265]
  CCM_01185: 1,3-beta-glucan synthase component GLS1 [K00706; EC 2.4.1.34]
  CCM_01471: RNA polymerase II-associated, Paf1 [K15174]
  CCM_04650: start control protein cdc10 [K06648]
  CCM_07079: cell cycle control protein tyrosine phosphatase Mih1 [K02555; EC 3.1.3.48]
  CCM_01145: G2/mitotic-specific cyclin-B [K23469]
  CCM_04885: high osmolarity signaling protein Sho1, putative [K11246]
  CCM_01979: Membrane anchor Opy2 [K19850]
  CCM_08816: sensor histidine kinase/response regulator TcsB/Sln1, putative [K11231; EC 2.7.13.3]
  CCM_07878: sensor histidine kinase/response regulator TcsB/Sln1, putative [K11231; EC 2.7.13.3]
  CCM_05020: phosphotransmitter protein Ypd1, putative [K11232]
  CCM_06568: response regulator [K11233]
  CCM_02296: MAP kinase kinase kinase SskB, putative [K11230; EC 2.7.11.25]
  CCM_03428: polymyxin B resistance protein kinase [K11227; EC 2.7.12.2]
  CCM_04200: mitogen-activated protein kinase sty1 [K04441; EC 2.7.11.24]
  CCM_09453: Protein phosphatase 2C [K19704; EC 3.1.3.16]
  CCM_03540: glycerol-3-phosphate dehydrogenase [K00006; EC 1.1.1.8]
  CCM_07732: catalase [K03781; EC 1.11.1.6]
  CCM_02506: catalase A [K03781; EC 1.11.1.6]
  CCM_09124: bZIP transcription factor (AtfA), putative [K09051]
  CCM_08862: transcriptional corepressor Cyc8 [K06665]
  CCM_05787: transcriptional repressor TUP1 [K06666]
  CCM_03130: serine/threonine protein kinase (Kcc4), putative [K02515; EC 2.7.11.-]
  CCM_00198: protein arginine N-methyltransferase HSL7 [K02516; EC 2.1.1.320]
  CCM_00280: Protein kinase-like domain [K03114; EC 2.7.11.1]
  CCM_06383: 14-3-3 protein [K06630]
  CCM_06958: 14-3-3 protein [K06630]
  CCM_06097: hypothetical protein [K09448]
  CCM_05444: transcription factor AbaA [K09448]
